Pathway: Chloroalkane and chloroalkene degradation - Metapseudomonas furukawaii
KEGG pathway pfuw00625
Organism: Metapseudomonas furukawaii (Prokaryotes > Bacteria > other Gammaproteobacteria > Metapseudomonas)
Genes are placed on KEGG's reference pathway by orthology. The organism may not use every step.
Class: Metabolism > Xenobiotics biodegradation and metabolism

## Reactions
* Formaldehyde => Formate. Formaldehyde + NAD+ + H2O <=> Formate + NADH + H+ (R00604, EC 1.2.1.46). Catalysed by glutathione-independent formaldehyde dehydrogenase: KF707C_4110.
* 2-Chloroethanol => Chloroacetaldehyde. 2-Chloroethanol + 2 Ferricytochrome c <=> Chloroacetaldehyde + 2 Ferrocytochrome c + 2 H+ (R05285, EC 1.1.2.8). Catalysed by alcohol dehydrogenase (cytochrome c): KF707C_28750, KF707C_28820.
* Chloroacetaldehyde => Chloroacetic acid. Chloroacetaldehyde + NAD+ + H2O <=> Chloroacetic acid + NADH + H+ (R05286, EC 1.2.1.3). Catalysed by aldehyde dehydrogenase (NAD+): KF707C_25940, KF707C_29960.
* trans-3-Chloro-2-propene-1-ol => trans-3-Chloroallyl aldehyde. trans-3-Chloro-2-propene-1-ol + NAD+ <=> trans-3-Chloroallyl aldehyde + NADH + H+ (R05233, EC 1.1.1.1). Catalysed by S-(hydroxymethyl)glutathione dehydrogenase / alcohol dehydrogenase: KF707C_45090.
* trans-3-Chloroallyl aldehyde => trans-3-Chloroacrylic acid. trans-3-Chloroallyl aldehyde + H2O <=> trans-3-Chloroacrylic acid + 2 H+ (R05237, EC 1.2.1.3). Catalysed by aldehyde dehydrogenase (NAD+): KF707C_25940, KF707C_29960.
* cis-3-Chloro-2-propene-1-ol => cis-3-Chloroallyl aldehyde. cis-3-Chloro-2-propene-1-ol + NAD+ <=> cis-3-Chloroallyl aldehyde + NADH + H+ (R05234, EC 1.1.1.1). Catalysed by S-(hydroxymethyl)glutathione dehydrogenase / alcohol dehydrogenase: KF707C_45090.
* cis-3-Chloroallyl aldehyde => cis-3-Chloroacrylic acid. cis-3-Chloroallyl aldehyde + H2O <=> cis-3-Chloroacrylic acid + 2 H+ (R05238, EC 1.2.1.3). Catalysed by aldehyde dehydrogenase (NAD+): KF707C_25940, KF707C_29960.
